Sphingolipid metabolism - Arachidicoccus soli
KEGG pathway ark00600
Organism: Arachidicoccus soli (Prokaryotes > Bacteria > Bacteroidota > Arachidicoccus)
Derived from the reference map by orthology, which does not show that the pathway is active here.
Class: Metabolism > Lipid metabolism

Reactions:
Galactosylceramide => N-Acylsphingosine. Galactosylceramide + H2O <=> D-Galactose + N-Acylsphingosine (R03617, EC 3.2.1.46). Catalysed by galactosylceramidase: D6B99_12110.
Digalactosylceramide => Galactosylceramide. Digalactosylceramide + H2O <=> Galactosylceramide + D-Galactose (R04019, EC 3.2.1.22). Catalysed by alpha-galactosidase: D6B99_09165, D6B99_05380, D6B99_07650, D6B99_01220, D6B99_11940.
Sulfatide => Galactosylceramide. Sulfatide + H2O <=> Galactosylceramide + Sulfate (R04856, EC 3.1.6.1). Catalysed by arylsulfatase: D6B99_12925.
Psychosine => Sphingosine. Psychosine + H2O <=> D-Galactose + Sphingosine (R13179, EC 3.2.1.46). Catalysed by galactosylceramidase: D6B99_12110.
Glucosylceramide => N-Acylsphingosine. Glucosylceramide + H2O <=> D-Glucose + N-Acylsphingosine (R01498, EC 3.2.1.45). Catalysed by glucosylceramidase: D6B99_01810, D6B99_01815, D6B99_03895, D6B99_03920.
Lactosylceramide => Glucosylceramide. Lactosylceramide + H2O <=> Glucosylceramide + D-Galactose (R03355, EC 3.2.1.23). Catalysed by beta-galactosidase: D6B99_07800, D6B99_12185, D6B99_02145, D6B99_06525, D6B99_15755, D6B99_08545, D6B99_08690, D6B99_03070, D6B99_12930, D6B99_08670, D6B99_11935, D6B99_12200.
Gangliotriaosylceramide-II3 sulfate => Lactosylceramide sulfate. Gangliotriaosylceramide-II3 sulfate + H2O <=> Lactosylceramide sulfate + N-Acetyl-D-galactosamine (R12963, EC 3.2.1.52). Catalysed by hexosaminidase: D6B99_00810, D6B99_05945, D6B99_14560, D6B99_16865, D6B99_14195, D6B99_12920, D6B99_12610.
GM4 => Galactosylceramide. Galactosylceramide + N-Acetylneuraminate <=> GM4 + H2O (R04018, EC 3.2.1.18). Catalysed by sialidase-1: D6B99_12625.
Globoside => alpha-D-Galactosyl-(1->4)-beta-D-galactosyl-(1->4)-beta-D-glucosyl-(1<->1)-ceramide. alpha-D-Galactosyl-(1->4)-beta-D-galactosyl-(1->4)-beta-D-glucosyl-(1<->1)-ceramide + N-Acetyl-D-galactosamine <=> Globoside + H2O (R04184, EC 3.2.1.52). Catalysed by hexosaminidase: D6B99_00810, D6B99_05945, D6B99_14560, D6B99_16865, D6B99_14195, D6B99_12920, D6B99_12610.
alpha-D-Galactosyl-(1->4)-beta-D-galactosyl-(1->4)-beta-D-glucosyl-(1<->1)-ceramide => Lactosylceramide. alpha-D-Galactosyl-(1->4)-beta-D-galactosyl-(1->4)-beta-D-glucosyl-(1<->1)-ceramide + H2O <=> D-Galactose + Lactosylceramide (R03618, EC 3.2.1.22). Catalysed by alpha-galactosidase: D6B99_09165, D6B99_05380, D6B99_07650, D6B99_01220, D6B99_11940.
N-Acetyl-D-galactosaminyl-(N-acetylneuraminyl)-D-galactosyl-D-glucosylceramide => GM3. N-Acetyl-D-galactosaminyl-(N-acetylneuraminyl)-D-galactosyl-D-glucosylceramide + H2O <=> GM3 + N-Acetyl-D-galactosamine (R04586, EC 3.2.1.52). Catalysed by hexosaminidase: D6B99_00810, D6B99_05945, D6B99_14560, D6B99_16865, D6B99_14195, D6B99_12920, D6B99_12610.
GM3 => Lactosylceramide. Lactosylceramide + N-Acetylneuraminate <=> GM3 + H2O (R03491, EC 3.2.1.18). Catalysed by sialidase-1: D6B99_12625.
GA2 => Lactosylceramide. GA2 + H2O <=> Lactosylceramide + N-Acetyl-D-galactosamine (R03492, EC 3.2.1.52). Catalysed by hexosaminidase: D6B99_00810, D6B99_05945, D6B99_14560, D6B99_16865, D6B99_14195, D6B99_12920, D6B99_12610.
D-Glucosylsphingosine => Sphingosine. D-Glucosylsphingosine + H2O <=> D-Glucose + Sphingosine (R13178, EC 3.2.1.45). Catalysed by glucosylceramidase: D6B99_01810, D6B99_01815, D6B99_03895, D6B99_03920.
